Glycine biosynthesis in Cytobacillus depressus

Class: Amino-acid biosynthesis. Proteins placed by automatic annotation (unreviewed entries).

Sub-pathway: glycine from L-serine
Step 1 of 1: glycine hydroxymethyltransferase (EC 2.1.2.1). Genes: glyA (F7731_09005, A0A6L3V5K3)
  (6R)-5,10-methylene-5,6,7,8-tetrahydrofolate + glycine + H2O = (6S)-5,6,7,8-tetrahydrofolate + L-serine [RHEA:15481]
